MapMan bin: Cell wall organisation > cell wall proteins > expansin activities > alpha-class expansin
Species: Cenchrus purpureus
Database: MapMan bin assignment (PLAZA 5.0)
Identifier: 21.4.2.1
Parent bin: Cell wall organisation > cell wall proteins > expansin activities

Genes assigned to this bin (70):
- GWHGAORA052430
- GWHGAORA037325
- GWHGAORA018110
- GWHGAORA052431
- GWHGAORA052432
- GWHGAORA041786
- GWHGAORA016124
- GWHGAORA054540
- GWHGAORA059144
- GWHGAORA035585
- GWHGAORA054538
- GWHGAORA018112
- GWHGAORA013464
- GWHGAORA016144
- GWHGAORA053943
- GWHGAORA018109
- GWHGAORA050360
- GWHGAORA052434
- GWHGAORA059145
- GWHGAORA035402
- GWHGAORA020323
- GWHGAORA018108
- GWHGAORA018105
- GWHGAORA017698
- GWHGAORA027709
- GWHGAORA052428
- GWHGAORA054539
- GWHGAORA062801
- GWHGAORA035393
- GWHGAORA026275
- GWHGAORA059149
- GWHGAORA041789
- GWHGAORA045285
- GWHGAORA018107
- GWHGAORA026274
- GWHGAORA057039
- GWHGAORA028173
- GWHGAORA018104
- GWHGAORA052433
- GWHGAORA013465
- GWHGAORA003322
- GWHGAORA056144
- GWHGAORA021718
- GWHGAORA029436
- GWHGAORA059147
- GWHGAORA033177
- GWHGAORA035589
- GWHGAORA012373
- GWHGAORA041946
- GWHGAORA048770
- GWHGAORA052429
- GWHGAORA016145
- GWHGAORA060716
- GWHGAORA059141
- GWHGAORA059148
- GWHGAORA057026
- GWHGAORA048696
- GWHGAORA031145
- GWHGAORA016143
- GWHGAORA057748
- GWHGAORA018106
- GWHGAORA033179
- GWHGAORA035584
- GWHGAORA021702
- GWHGAORA053125
- GWHGAORA026273
- GWHGAORA035590
- GWHGAORA002346
- GWHGAORA027914
- GWHGAORA059125
